# Glycerophospholipid metabolism - Puma concolor (puma)
KEGG pathway pcoo00564
Organism: Puma concolor (puma) (Eukaryotes > Animals > Mammals > Carnivora)
Projected from a reference pathway through KEGG orthologs, so not all of it need apply to this organism.
Class: Metabolism > Lipid metabolism

[Phosphatidylcholine (PC) biosynthesis, choline => PC (module M00090, complete in this genome)]
1) Choline => Choline phosphate. ATP + Choline <=> ADP + Choline phosphate (R01021, EC 2.7.1.32). Catalysed by choline/ethanolamine kinase: CHKA (112851979), CHKB (112863648).
2) Choline phosphate => CDP-choline. CTP + Choline phosphate <=> Diphosphate + CDP-choline (R01890, EC 2.7.7.15). Catalysed by choline-phosphate cytidylyltransferase: PCYT1A (112849653), PCYT1B (112871475).
3) CDP-choline => Phosphatidylcholine. CDP-choline + 1,2-Diacyl-sn-glycerol <=> CMP + Phosphatidylcholine (R01321, EC 2.7.8.2). Catalysed by diacylglycerol cholinephosphotransferase: CHPT1 (112863318); choline/ethanolamine phosphotransferase: CEPT1 (112868381).

[Phosphatidylcholine (PC) biosynthesis, PE => PC (module M00091, complete in this genome)]
1) Phosphatidylethanolamine => Phosphatidyl-N-methylethanolamine. S-Adenosyl-L-methionine + Phosphatidylethanolamine <=> S-Adenosyl-L-homocysteine + Phosphatidyl-N-methylethanolamine (R02056, EC 2.1.1.17). Catalysed by phosphatidylethanolamine/phosphatidyl-N-methylethanolamine N-methyltransferase: PEMT (112857072).
2) Phosphatidyl-N-methylethanolamine => Phosphatidyl-N-dimethylethanolamine. S-Adenosyl-L-methionine + Phosphatidyl-N-methylethanolamine <=> S-Adenosyl-L-homocysteine + Phosphatidyl-N-dimethylethanolamine (R03424, EC 2.1.1.71). Catalysed by phosphatidylethanolamine/phosphatidyl-N-methylethanolamine N-methyltransferase: PEMT.
3) Phosphatidyl-N-dimethylethanolamine => Phosphatidylcholine. S-Adenosyl-L-methionine + Phosphatidyl-N-dimethylethanolamine <=> S-Adenosyl-L-homocysteine + Phosphatidylcholine (R01320, EC 2.1.1.71). Catalysed by phosphatidylethanolamine/phosphatidyl-N-methylethanolamine N-methyltransferase: PEMT.

[Phosphatidylethanolamine (PE) biosynthesis, ethanolamine => PE (module M00092, complete in this genome)]
1) Ethanolamine => Ethanolamine phosphate. ATP + Ethanolamine <=> ADP + Ethanolamine phosphate (R01468, EC 2.7.1.82). Catalysed by ethanolamine kinase: ETNK2 (112857721), ETNK1 (112867621); choline/ethanolamine kinase: CHKA, CHKB.
2) Ethanolamine phosphate => CDP-ethanolamine. CTP + Ethanolamine phosphate <=> Diphosphate + CDP-ethanolamine (R02038, EC 2.7.7.14). Catalysed by ethanolamine-phosphate cytidylyltransferase: PCYT2 (112864626).
3) CDP-ethanolamine => Phosphatidylethanolamine. CDP-ethanolamine + 1,2-Diacyl-sn-glycerol <=> CMP + Phosphatidylethanolamine (R02057, EC 2.7.8.1). Catalysed by ethanolaminephosphotransferase: SELENOI (112864044); choline/ethanolamine phosphotransferase: CEPT1.

[Phosphatidylethanolamine (PE) biosynthesis, PA => PS => PE (module M00093, partly present)]
1) Phosphatidate => CDP-diacylglycerol. CTP + Phosphatidate <=> Diphosphate + CDP-diacylglycerol (R01799, EC 2.7.7.41). Catalysed by phosphatidate cytidylyltransferase: CDS1 (112858306), CDS2 (112869287).
2) CDP-diacylglycerol => Phosphatidylserine. Reaction R01800. No gene is listed for this step.
3) Phosphatidylserine => Phosphatidylethanolamine. Phosphatidylserine <=> Phosphatidylethanolamine + CO2 (R02055, EC 4.1.1.65). Catalysed by phosphatidylserine decarboxylase: PISD (112870280).

[Further reactions]
Choline => Acetylcholine. Acetyl-CoA + Choline <=> CoA + Acetylcholine (R01023, EC 2.3.1.6). Catalysed by choline O-acetyltransferase: CHAT (112854528).
Acetylcholine => Choline. Acetylcholine + H2O <=> Choline + Acetate (R01026, EC 3.1.1.7). Catalysed by acetylcholinesterase: ACHE (112859915).
Choline phosphate => Choline. Choline phosphate + H2O <=> Choline + Orthophosphate (R06871, EC 3.1.3.75). Catalysed by phosphoethanolamine/phosphocholine phosphatase: PHOSPHO1 (112854056).
Phosphatidylcholine => Phosphatidate. Phosphatidylcholine + H2O <=> Phosphatidate + Choline (R01310, EC 3.1.4.4). Catalysed by phospholipase D1/2: PLD1 (112850438); phospholipase D3/4: PLD3 (112851071).
Phosphatidate => 1,2-Diacyl-sn-glycerol. Phosphatidate + H2O <=> 1,2-Diacyl-sn-glycerol + Orthophosphate (R02239, EC 3.1.3.4). Catalysed by phospholipid phosphatase: PLPP2 (112852734), PLPP1 (112861102), PLPP3 (112863807); phosphatidate phosphatase LPIN: LPIN1 (112864395), LPIN2 (112868101), LPIN3 (112868833); diacylglycerol diphosphate phosphatase / phosphatidate phosphatase: PLPP4 (112854537).
1,2-Diacyl-sn-glycerol => Phosphatidate. ATP + 1,2-Diacyl-sn-glycerol <=> ADP + Phosphatidate (R02240, EC 2.7.1.107). Catalysed by diacylglycerol kinase (ATP): DGKG (112850265), DGKE (112855582), DGKQ (112858211), DGKH (112861728), DGKA (112863794), DGKZ (112865196), DGKI (112866946), DGKB (112866978), DGKD (112867468), DGKK (112871143).
Phosphatidylcholine => 1-Acyl-sn-glycero-3-phosphocholine. Phosphatidylcholine + H2O <=> 1-Acyl-sn-glycero-3-phosphocholine + Fatty acid (R01315, EC 3.1.1.4). Catalysed by secretory phospholipase A2: PLA2G2D (112848647), PLA2G2E (112848836), 112853142, PLA2G12B (112854789), PLA2G12A (112858243), PLA2G2F (112862089), PLA2G2C (112862097), PLA2G3 (112870336), PLA2G1B (112870359), PLA2G5 (112871306); phospholipase B1, membrane-associated: PLB1 (112864112); cytosolic phospholipase A2: PLA2G4B (112855015), PLA2G4F (112855609), PLA2G4D (112856065), PLA2G4E (112856246), PLA2G4A (112857937); calcium-independent phospholipase A2: PLA2G6 (112863372); HRAS-like suppressor 3: 112851896.
1-Acyl-sn-glycero-3-phosphocholine => Phosphatidylcholine. Acyl-CoA + 1-Acyl-sn-glycero-3-phosphocholine <=> CoA + Phosphatidylcholine (R01318, EC 2.3.1.23). Catalysed by lysophosphatidylcholine acyltransferase / lyso-PAF acetyltransferase: LPCAT2 (112857587), LPCAT1 (112861724); lysophospholipid acyltransferase: LPCAT4 (112855630); lysophospholipid acyltransferase 5: LPCAT3 (112867600).
Phosphatidylcholine => 2-Acyl-sn-glycero-3-phosphocholine. Phosphatidylcholine + H2O <=> 2-Acyl-sn-glycero-3-phosphocholine + Fatty acid (R01316, EC 3.1.1.32). Catalysed by HRAS-like suppressor 3: 112851896.
Phosphatidylcholine => 1-Acyl-sn-glycero-3-phosphocholine. Phosphatidylcholine + Sterol <=> 1-Acyl-sn-glycero-3-phosphocholine + Steryl ester (R02114, EC 2.3.1.43). Catalysed by lecithin-cholesterol acyltransferase: LCAT (112857208).
1-Acyl-sn-glycero-3-phosphocholine => sn-Glycero-3-phosphocholine. 1-Acyl-sn-glycero-3-phosphocholine + H2O <=> sn-Glycero-3-phosphocholine + Fatty acid (R02746, EC 3.1.1.5). Catalysed by lysophospholipase I: LYPLA1 (112859428); lysophospholipase III: PLA2G15 (112857438); phospholipase B1, membrane-associated: PLB1; lysophospholipid hydrolase: PNPLA7 (112860821).
sn-Glycero-3-phosphocholine => sn-Glycerol 3-phosphate + Choline. sn-Glycero-3-phosphocholine + H2O <=> Choline + sn-Glycerol 3-phosphate (R01030, EC 3.1.4.2). Catalysed by glycerophosphocholine phosphodiesterase GPCPD1: GPCPD1 (112869702); glycerophosphocholine phosphodiesterase: GDPD5 (112865494).
sn-Glycerol 3-phosphate <=> Glycerone phosphate. sn-Glycerol 3-phosphate + NAD+ <=> Glycerone phosphate + NADH + H+ (R00842, EC 1.1.1.8). Catalysed by glycerol-3-phosphate dehydrogenase (NAD+): GPD1L (112850053), GPD1 (112867346).
Glycerone phosphate => Acylglycerone phosphate. Acyl-CoA + Glycerone phosphate <=> CoA + Acylglycerone phosphate (R01013, EC 2.3.1.42). Catalysed by glyceronephosphate O-acyltransferase: GNPAT (112851562).
1-Acyl-sn-glycerol 3-phosphate => Phosphatidate. Phosphatidate + CoA <=> 1-Acyl-sn-glycerol 3-phosphate + Acyl-CoA (R02241, EC 2.3.1.51). Catalysed by lysophosphatidate acyltransferase: AGPAT1 (112853712), AGPAT2 (112860534); lysocardiolipin and lysophospholipid acyltransferase: LCLAT1 (112864260); lysophospholipid acyltransferase 1/2: MBOAT1 (112853746), MBOAT2 (112864384); lysophosphatidic acid acyltransferase / lysophosphatidylinositol acyltransferase: AGPAT3 (112849438), AGPAT4 (112862212); lysophosphatidiate acyltransferase: AGPAT5 (112870037).
sn-Glycerol 3-phosphate <=> Glycerone phosphate. sn-Glycerol 3-phosphate + FAD <=> Glycerone phosphate + FADH2 (R00848, EC 1.1.5.3). Catalysed by glycerol-3-phosphate dehydrogenase: GPD2 (112865967).
sn-Glycerol 3-phosphate => 1-Acyl-sn-glycerol 3-phosphate. sn-Glycerol 3-phosphate + Acyl-CoA <=> 1-Acyl-sn-glycerol 3-phosphate + CoA (R00851, EC 2.3.1.15). Catalysed by glycerol-3-phosphate O-acyltransferase 1/2: GPAM (112854586), GPAT2 (112864188); glycerol-3-phosphate O-acyltransferase 3/4: GPAT3 (112858160), GPAT4 (112859074).
CDP-glycerol => sn-Glycerol 3-phosphate. CDP-glycerol + H2O <=> CMP + sn-Glycerol 3-phosphate (R00855, EC 3.6.1.16). Catalysed by manganese-dependent ADP-ribose/CDP-alcohol diphosphatase: ADPRM (112857130).
Phosphatidylcholine => Phosphatidylserine. Phosphatidylcholine + L-Serine <=> Phosphatidylserine + Choline (R07377). Catalysed by phosphatidylserine synthase 1: PTDSS1 (112859304).
Phosphatidylserine => 2-Acyl-sn-glycero-3-phosphoserine. Phosphatidylserine + H2O <=> 2-Acyl-sn-glycero-3-phosphoserine + Fatty acid (R04034, EC 3.1.1.111, 3.1.1.32). Catalysed by phosphatidylserine sn-1 acylhydrolase: PLA1A (112849731); HRAS-like suppressor 3: 112851896.
2-Acyl-sn-glycero-3-phosphocholine => sn-Glycero-3-phosphocholine. 2-Acyl-sn-glycero-3-phosphocholine + H2O <=> sn-Glycero-3-phosphocholine + Fatty acid (R02747, EC 3.1.1.5). Catalysed by phospholipase B1, membrane-associated: PLB1; lysophospholipid hydrolase: PNPLA7.
Phosphatidylethanolamine => Phosphatidate. Phosphatidylethanolamine + H2O <=> Ethanolamine + Phosphatidate (R02051, EC 3.1.4.4). Catalysed by phospholipase D1/2: PLD1; phospholipase D3/4: PLD3.
Phosphatidylethanolamine => Ethanolamine phosphate + 1,2-Diacyl-sn-glycerol. Phosphatidylethanolamine + H2O <=> 1,2-Diacyl-sn-glycerol + Ethanolamine phosphate (R02052, EC 3.1.4.62). Catalysed by sphingomyelin synthase / ceramide phosphoethanolamine synthase / phosphatidylethanolamine phospholipase C: SGMS1 (112851478), SGMS2 (112858462); ceramide phosphoethanolamine synthase / phosphatidylethanolamine phospholipase C: SAMD8 (112854492).
Ethanolamine phosphate => Acetaldehyde. Ethanolamine phosphate + H2O <=> Acetaldehyde + Ammonia + Orthophosphate (R00748, EC 4.2.3.2). Catalysed by ethanolamine-phosphate phospho-lyase: ETNPPL (112858330).
Ethanolamine phosphate => Ethanolamine. Ethanolamine phosphate + H2O <=> Ethanolamine + Orthophosphate (R06870, EC 3.1.3.75). Catalysed by phosphoethanolamine/phosphocholine phosphatase: PHOSPHO1.
Phosphatidylethanolamine => 1-Acyl-sn-glycero-3-phosphoethanolamine. Phosphatidylethanolamine + H2O <=> 1-Acyl-sn-glycero-3-phosphoethanolamine + Fatty acid (R02053, EC 3.1.1.4). Catalysed by secretory phospholipase A2: PLA2G2D, PLA2G2E, 112853142, PLA2G12B, PLA2G12A, PLA2G2F, PLA2G2C, PLA2G3, PLA2G1B, PLA2G5; phospholipase B1, membrane-associated: PLB1; cytosolic phospholipase A2: PLA2G4B, PLA2G4F, PLA2G4D, PLA2G4E, PLA2G4A; calcium-independent phospholipase A2: PLA2G6; HRAS-like suppressor 3: 112851896.
1-Acyl-sn-glycero-3-phosphoethanolamine => sn-Glycero-3-phosphoethanolamine. 1-Acyl-sn-glycero-3-phosphoethanolamine + H2O <=> Fatty acid + sn-Glycero-3-phosphoethanolamine (R03416, EC 3.1.1.5). Catalysed by lysophospholipase I: LYPLA1; phospholipase B1, membrane-associated: PLB1; lysophospholipid hydrolase: PNPLA7.
sn-Glycero-3-phosphoethanolamine => Ethanolamine + sn-Glycerol 3-phosphate. sn-Glycero-3-phosphoethanolamine + H2O <=> Ethanolamine + sn-Glycerol 3-phosphate (R01470, EC 3.1.4.2). Catalysed by glycerophosphocholine phosphodiesterase GPCPD1: GPCPD1; glycerophosphocholine phosphodiesterase: GDPD5.
1-Acyl-sn-glycero-3-phosphoethanolamine => Phosphatidylethanolamine. Phosphatidylethanolamine + CoA <=> 1-Acyl-sn-glycero-3-phosphoethanolamine + Acyl-CoA (R04480, EC 2.3.1.23). Catalysed by lysophospholipid acyltransferase: LPCAT4; lysophospholipid acyltransferase 5: LPCAT3; lysophospholipid acyltransferase 1/2: MBOAT1, MBOAT2.
Phosphatidylethanolamine => 2-Acyl-sn-glycero-3-phosphoethanolamine. Phosphatidylethanolamine + H2O <=> 2-Acyl-sn-glycero-3-phosphoethanolamine + Fatty acid (R02054, EC 3.1.1.32). Catalysed by HRAS-like suppressor 3: 112851896.
2-Acyl-sn-glycero-3-phosphoethanolamine => sn-Glycero-3-phosphoethanolamine. 2-Acyl-sn-glycero-3-phosphoethanolamine + H2O <=> Fatty acid + sn-Glycero-3-phosphoethanolamine (R03417, EC 3.1.1.5). Catalysed by phospholipase B1, membrane-associated: PLB1; lysophospholipid hydrolase: PNPLA7.
Phosphatidylethanolamine => Phosphatidylserine. Phosphatidylethanolamine + L-Serine <=> Phosphatidylserine + Ethanolamine (R07376, EC 2.7.8.29). Catalysed by phosphatidylserine synthase 2: PTDSS2 (112852083).
CDP-diacylglycerol => Phosphatidylglycerophosphate. CDP-diacylglycerol + sn-Glycerol 3-phosphate <=> CMP + Phosphatidylglycerophosphate (R01801, EC 2.7.8.5). Catalysed by CDP-diacylglycerol---glycerol-3-phosphate 3-phosphatidyltransferase: PGS1 (112864537).
CDP-diacylglycerol + Phosphatidylglycerol => Cardiolipin. Phosphatidylglycerol + CDP-diacylglycerol <=> Cardiolipin + CMP (R02030, EC 2.7.8.41). Catalysed by cardiolipin synthase (CMP-forming): CRLS1 (112869185).
Monolysocardiolipin => Cardiolipin. Acyl-CoA + Monolysocardiolipin <=> CoA + Cardiolipin (R09037, EC 2.3.1.-). Catalysed by monolysocardiolipin acyltransferase: TAFAZZIN (112870855); lysocardiolipin and lysophospholipid acyltransferase: LCLAT1.
CDP-diacylglycerol => 1-Phosphatidyl-D-myo-inositol. CDP-diacylglycerol + myo-Inositol <=> CMP + 1-Phosphatidyl-D-myo-inositol (R01802, EC 2.7.8.11). Catalysed by CDP-diacylglycerol--inositol 3-phosphatidyltransferase: CDIPT (112856044).
1-Acylglycerophosphoinositol => 1-Phosphatidyl-D-myo-inositol. Acyl-CoA + 1-Acylglycerophosphoinositol <=> CoA + 1-Phosphatidyl-D-myo-inositol (R09034, EC 2.3.1.-). Catalysed by lysocardiolipin and lysophospholipid acyltransferase: LCLAT1; lysophospholipid acyltransferase 7: MBOAT7 (112850914); lysophosphatidic acid acyltransferase / lysophosphatidylinositol acyltransferase: AGPAT3, AGPAT4.
1-Acyl-sn-glycero-3-phosphoserine => Phosphatidylserine. Acyl-CoA + 1-Acyl-sn-glycero-3-phosphoserine <=> CoA + Phosphatidylserine (R09035, EC 2.3.1.-). Catalysed by lysophospholipid acyltransferase: LPCAT4; lysophospholipid acyltransferase 5: LPCAT3; lysophospholipid acyltransferase 1/2: MBOAT1, MBOAT2.
1-Acyl-sn-glycero-3-phosphoglycerol => Phosphatidylglycerol. Acyl-CoA + 1-Acyl-sn-glycero-3-phosphoglycerol <=> CoA + Phosphatidylglycerol (R09036, EC 2.3.1.-). Catalysed by lysophosphatidylcholine acyltransferase / lyso-PAF acetyltransferase: LPCAT2, LPCAT1; lysophospholipid acyltransferase: LPCAT4; lysocardiolipin and lysophospholipid acyltransferase: LCLAT1; lysophosphatidylglycerol acyltransferase 1: LPGAT1 (112857824).

[Modules complete in this genome]
Phosphatidylcholine (PC) biosynthesis, choline => PC (M00090)
Phosphatidylcholine (PC) biosynthesis, PE => PC (M00091)
Phosphatidylethanolamine (PE) biosynthesis, ethanolamine => PE (M00092)
